CDP-diacylglycerol biosynthesis in Nesterenkonia sandarakina

Class: Phospholipid metabolism. Proteins placed by automatic annotation (unreviewed entries).

Sub-pathway: CDP-diacylglycerol from sn-glycerol 3-phosphate
Step 3 of 3: phosphatidate cytidylyltransferase (EC 2.7.7.41). Genes: BCL67_108139 (A0A2T0YKI9), HNR11_001640 (A0A7Z0J3L4)
  a 1,2-diacyl-sn-glycero-3-phosphate + CTP + H(+) = a CDP-1,2-diacyl-sn-glycerol + diphosphate [RHEA:16229]
